Organism: Cellulomonas marina. Proteins placed by automatic annotation (unreviewed entries).

Member: glycerol-3-phosphate dehydrogenase [NAD(P)(+)] (EC 1.1.1.94); glycerol-3-phosphate dehydrogenase (NAD(+)) (EC 1.1.1.8). Genes: gpsA (SAMN05421867_10862, A0A1I0YNF0)
  sn-glycerol 3-phosphate + NAD(+) = dihydroxyacetone phosphate + NADH + H(+) [RHEA:11092]
  sn-glycerol 3-phosphate + NADP(+) = dihydroxyacetone phosphate + NADPH + H(+) [RHEA:11096]

Pathway: glycerophospholipid metabolism (membrane lipid metabolism) in Cellulomonas marina.
